Organism: Hordeum vulgare
Source: PlantRegMap
Method: promoter scan with the factor's binding motif, no further support

Genes with the motif in their promoter (404):
MLOC_10044, MLOC_10140, MLOC_10180, MLOC_10418, MLOC_10452, MLOC_10471, MLOC_10510, MLOC_10525, MLOC_10536, MLOC_10595, MLOC_10644, MLOC_10750, MLOC_10878, MLOC_10900, MLOC_10922, MLOC_11113, MLOC_11199, MLOC_11221, MLOC_11230, MLOC_11278, MLOC_11359, MLOC_11452, MLOC_11573, MLOC_11593, MLOC_11606,
MLOC_12004, MLOC_12078, MLOC_12130, MLOC_12171, MLOC_1230, MLOC_12434, MLOC_12567, MLOC_12589, MLOC_12681, MLOC_1278, MLOC_12795, MLOC_12909, MLOC_13019, MLOC_13053, MLOC_13175, MLOC_13431, MLOC_13551, MLOC_13587, MLOC_13594, MLOC_136, MLOC_13633, MLOC_1392, MLOC_14005, MLOC_14280, MLOC_14328,
MLOC_14700, MLOC_14787, MLOC_14903, MLOC_15017, MLOC_15105, MLOC_15578, MLOC_15633, MLOC_15819, MLOC_15925, MLOC_16455, MLOC_16468, MLOC_16913, MLOC_17011, MLOC_17022, MLOC_17037, MLOC_17140, MLOC_17191, MLOC_17436, MLOC_17542, MLOC_17823, MLOC_1798, MLOC_18360, MLOC_18468, MLOC_18704, MLOC_18850,
MLOC_19039, MLOC_19080, MLOC_19378, MLOC_20083, MLOC_20120, MLOC_20243, MLOC_20289, MLOC_20397, MLOC_20636, MLOC_21127, MLOC_21323, MLOC_2136, MLOC_21485, MLOC_21519, MLOC_21585, MLOC_21592, MLOC_21599, MLOC_21622, MLOC_21661, MLOC_21736, MLOC_22189, MLOC_22697, MLOC_23086, MLOC_23198, MLOC_2365,
MLOC_238, MLOC_23892, MLOC_24849, MLOC_25708, MLOC_25875, MLOC_26231, MLOC_2643, MLOC_26577, MLOC_27151, MLOC_27185, MLOC_275, MLOC_27693, MLOC_28203, MLOC_28895, MLOC_2912, MLOC_29211, MLOC_29257, MLOC_2933, MLOC_29490, MLOC_30326, MLOC_3095, MLOC_31105, MLOC_3114, MLOC_32105, MLOC_32712,
MLOC_32722, MLOC_34358, MLOC_34497, MLOC_34586, MLOC_34615, MLOC_34944, MLOC_36305, MLOC_36398, MLOC_36536, MLOC_36632, MLOC_36726, MLOC_36737, MLOC_36794, MLOC_36900, MLOC_37018, MLOC_37703, MLOC_37780, MLOC_37885, MLOC_38182, MLOC_38231, MLOC_38385, MLOC_38461, MLOC_38516, MLOC_39001, MLOC_39808,
MLOC_39868, MLOC_40121, MLOC_40338, MLOC_40474, MLOC_40495, MLOC_41452, MLOC_41465, MLOC_4153, MLOC_42756, MLOC_4299, MLOC_43046, MLOC_43699, MLOC_4398, MLOC_44235, MLOC_44272, MLOC_44275, MLOC_44750, MLOC_44858, MLOC_45183, MLOC_45236, MLOC_4544, MLOC_4563, MLOC_46305, MLOC_46662, MLOC_4669,
MLOC_4754, MLOC_47898, MLOC_4793, MLOC_4816, MLOC_4863, MLOC_4875, MLOC_4952, MLOC_50598, MLOC_51459, MLOC_5148, MLOC_51583, MLOC_51763, MLOC_51798, MLOC_51938, MLOC_52074, MLOC_52191, MLOC_52260, MLOC_5230, MLOC_52338, MLOC_52355, MLOC_52603, MLOC_52830, MLOC_53137, MLOC_53405, MLOC_53430,
MLOC_53443, MLOC_53605, MLOC_54094, MLOC_54510, MLOC_54740, MLOC_54778, MLOC_54858, MLOC_54864, MLOC_54966, MLOC_55015, MLOC_55037, MLOC_55086, MLOC_55157, MLOC_55372, MLOC_55724, MLOC_55839, MLOC_56103, MLOC_5618, MLOC_56278, MLOC_56598, MLOC_56761, MLOC_56873, MLOC_57031, MLOC_57168, MLOC_57231,
MLOC_57378, MLOC_57458, MLOC_57544, MLOC_57591, MLOC_57613, MLOC_57624, MLOC_57772, MLOC_57971, MLOC_57981, MLOC_58064, MLOC_58074, MLOC_58287, MLOC_58301, MLOC_5837, MLOC_58686, MLOC_58886, MLOC_59010, MLOC_5926, MLOC_5932, MLOC_5962, MLOC_59796, MLOC_60268, MLOC_60401, MLOC_60972, MLOC_61064,
MLOC_61259, MLOC_61696, MLOC_6171, MLOC_61919, MLOC_61976, MLOC_62002, MLOC_62170, MLOC_62199, MLOC_62347, MLOC_62415, MLOC_62512, MLOC_62646, MLOC_62712, MLOC_62795, MLOC_63302, MLOC_63361, MLOC_63522, MLOC_63525, MLOC_63724, MLOC_63737, MLOC_6377, MLOC_63821, MLOC_63852, MLOC_63964, MLOC_64045,
MLOC_64208, MLOC_64574, MLOC_64651, MLOC_64667, MLOC_64669, MLOC_64863, MLOC_6492, MLOC_64963, MLOC_64966, MLOC_65010, MLOC_65022, MLOC_65257, MLOC_65351, MLOC_65358, MLOC_65453, MLOC_65511, MLOC_65639, MLOC_65678, MLOC_65811, MLOC_65945, MLOC_66212, MLOC_66368, MLOC_66404, MLOC_66415, MLOC_66418,
MLOC_66477, MLOC_66481, MLOC_66485, MLOC_66646, MLOC_6666, MLOC_66662, MLOC_6671, MLOC_66718, MLOC_66818, MLOC_6699, MLOC_67023, MLOC_67048, MLOC_67155, MLOC_67318, MLOC_67344, MLOC_67669, MLOC_67705, MLOC_67780, MLOC_68081, MLOC_68185, MLOC_68284, MLOC_68406, MLOC_68511, MLOC_68682, MLOC_68764,
MLOC_69211, MLOC_69611, MLOC_69630, MLOC_69728, MLOC_70029, MLOC_70109, MLOC_70140, MLOC_70350, MLOC_70421, MLOC_70444, MLOC_70630, MLOC_70650, MLOC_70713, MLOC_7074, MLOC_70817, MLOC_70916, MLOC_71133, MLOC_71177, MLOC_71464, MLOC_71561, MLOC_71597, MLOC_71611, MLOC_71715, MLOC_72007, MLOC_72146,
MLOC_72357, MLOC_72542, MLOC_72873, MLOC_7306, MLOC_73223, MLOC_73394, MLOC_73659, MLOC_73686, MLOC_73802, MLOC_7384, MLOC_73851, MLOC_7414, MLOC_74140, MLOC_74335, MLOC_74398, MLOC_74416, MLOC_74451, MLOC_74597, MLOC_74641, MLOC_7501, MLOC_75012, MLOC_75020, MLOC_75451, MLOC_75611, MLOC_75630,
MLOC_76000, MLOC_76026, MLOC_76284, MLOC_77243, MLOC_77553, MLOC_7773, MLOC_77777, MLOC_77918, MLOC_78026, MLOC_78233, MLOC_78266, MLOC_7844, MLOC_78480, MLOC_78779, MLOC_78953, MLOC_79789, MLOC_79958, MLOC_80099, MLOC_80445, MLOC_8056, MLOC_80652, MLOC_80733, MLOC_8125, MLOC_81303, MLOC_81380,
MLOC_81454, MLOC_82086, MLOC_905, MLOC_9912

Regulon: MLOC_69727 targets
